One subsystem of 2509240.3 (emmamglass/ProbioticsAndWomensHealth), a genome-scale metabolic model of Blautia faecicola: 35 reactions and 11 genes.
The model file names no subsystems; reactions are grouped by the subsystem or pathway that their identifiers have in BiGG, VMH, KEGG or MetaCyc, so a group may be only a fragment of its pathway.
Gene identifiers with a prefix, such as lacy:A4V08_16295, appear to be sequence matches in KEGG and can belong to other species.

1. 2enoyl-acp reductase (c4:0), EC 1.3.1.9, 2.3.1.86
   Butyryl-ACP + NAD ⇌ But-2-enoyl-[acyl-carrier protein] + NADH + 2 H+  (cytosol)
   Genes: lacy:A4V08_16295

2. Crotonoyl-[Acyl-Carrier-Protein] Hydratase, EC 4.2.1.58
   (R)-3-Hydroxybutanoyl-[acyl-carrier protein] ⇌ H2O + But-2-enoyl-[acyl-carrier protein]  (cytosol)
   Genes: cbol:CGC65_00410

3. C-acyltransferase(decarboxylating, oxoacyl- and enoyl-reducing), EC 1.3.1.9, 2.3.1.86
   Myristoyl-ACP + NAD ⇌ (2E)-Tetradecenoyl-[acp] + NADH + 2 H+  (cytosol)
   Genes: lacy:A4V08_16295

4. Fatty-Acid Synthase, EC 2.3.1.85, 2.3.1.86, 4.2.1.59
   HMA ⇌ H2O + (2E)-Tetradecenoyl-[acp]  (cytosol)
   Genes: cbol:CGC65_00410

5. Trans Dodec-2-Enoyl-[Acp] Reductase, EC 1.3.1.9, 2.3.1.86
   Dodecanoyl-ACP + NAD ⇌ (2E)-Dodecenoyl-[acp] + NADH + 2 H+  (cytosol)
   Genes: lacy:A4V08_16295

6. Fatty-Acid Synthase, EC 2.3.1.85, 2.3.1.86, 4.2.1.58
   D-3-Hydroxydodecanoyl-[acp] ⇌ H2O + (2E)-Dodecenoyl-[acp]  (cytosol)
   Genes: cbol:CGC65_00410

7. 2enoyl-acp reductase (c16:0), EC 1.3.1.9, 2.3.1.86
   hexadecanoyl-acp + NAD ⇌ (2E)-Hexadecenoyl-[acp] + NADH + H+  (cytosol)
   Genes: lacy:A4V08_16295

8. Fatty-Acid Synthase, EC 2.3.1.85, 2.3.1.86, 4.2.1.61
   R-3-hydroxypalmitoyl-acyl-carrierprotein- + 2 H+ ⇌ H2O + (2E)-Hexadecenoyl-[acp]  (cytosol)
   Genes: cbol:CGC65_00410

9. Trans Oct-2-Enoyl-[Acp] Reductase, EC 1.3.1.9, 2.3.1.86
   Octanoyl-ACP + NAD ⇌ (2E)-Octenoyl-[acp] + NADH + H+  (cytosol)
   Genes: lacy:A4V08_16295

10. Fatty-Acid Synthase, EC 2.3.1.85, 2.3.1.86, 4.2.1.58
   (R)-3-Hydroxyoctanoyl-[acyl-carrier protein] ⇌ H2O + (2E)-Octenoyl-[acp]  (cytosol)
   Genes: cbol:CGC65_00410

11. 2enoyl-acp reductase (c10:0), EC 1.3.1.9, 2.3.1.86
   Decanoyl-ACP + NAD ⇌ (2E)-Decenoyl-[acp] + NADH + 2 H+  (cytosol)
   Genes: lacy:A4V08_16295

12. Fatty-Acid Synthase, EC 2.3.1.85, 2.3.1.86, 4.2.1.58
   (R)-3-Hydroxydecanoyl-[acyl-carrier protein] ⇌ H2O + H+ + (2E)-Decenoyl-[acp]  (cytosol)
   Genes: cbol:CGC65_00410

13. Trans Hex-2-Enoyl-[Acp]-Reductase, EC 1.3.1.9, 2.3.1.86
   Hexanoyl-ACP + NAD ⇌ (2E)-Hexenoyl-[acp] + NADH + H+  (cytosol)
   Genes: lacy:A4V08_16295

14. Fatty-Acid Synthase, EC 2.3.1.85, 2.3.1.86, 4.2.1.58
   D-3-Hydroxyhexanoyl-[acp] ⇌ H2O + (2E)-Hexenoyl-[acp]  (cytosol)
   Genes: cbol:CGC65_00410

15. ACCOACr, EC 6.4.1.2
   ATP + Acetyl-CoA + H2CO3 → Malonyl-CoA + ADP + Phosphate + H+  (cytosol)
   Genes: bpro:PMF13cell1_04752 or lfr:LC40_0226 or rob:CK5_00750

16. FabD, EC 2.3.1.39, 2.3.1.85, 2.3.1.86
   H+ + Malonyl-CoA + ACP ⇌ Malonyl-acyl-carrierprotein- + CoA  (cytosol)
   Genes: byl:A4V09_03515

17. 3-oxo-hexanoyl-[acyl-carrier protein] synthase, EC 2.3.1.179, 2.3.1.180, 2.3.1.41
   Butyryl-ACP + Malonyl-acyl-carrierprotein- ⇌ 3-Oxohexanoyl-[acp] + CO2 + ACP  (cytosol)
   Genes: bhan:CGC63_10795

18. 3-Hydroxyhexanoyl-[Acyl-Carrier Protein] Reductase, EC 1.1.1.100, 2.3.1.85, 2.3.1.86
   NADP + D-3-Hydroxyhexanoyl-[acp] ⇌ NADPH + 3-Oxohexanoyl-[acp]  (cytosol)
   Genes: bpro:PMF13cell1_04756 or rum:CK1_08630

19. 3-oxoacyl-[acyl-carrier-protein] synthase, EC 2.3.1.179, 2.3.1.180, 2.3.1.41
   Myristoyl-ACP + Malonyl-acyl-carrierprotein- ⇌ 3-oxohexadecanoyl-acp + CO2 + ACP  (cytosol)
   Genes: bhan:CGC63_10795

20. (3R)-3-Hydroxypalmitoyl-[acyl-carrier-protein]:NADP+ oxidoreductase, EC 1.1.1.100, 2.3.1.85, 2.3.1.86
   NADP + 2 H+ + R-3-hydroxypalmitoyl-acyl-carrierprotein- ⇌ NADPH + 3-oxohexadecanoyl-acp  (cytosol)
   Genes: bpro:PMF13cell1_04756 or rum:CK1_08630

21. 3-oxo-decanoyl-[acyl-carrier protein] synthase, EC 2.3.1.179, 2.3.1.180, 2.3.1.41
   Octanoyl-ACP + Malonyl-acyl-carrierprotein- ⇌ 3-oxodecanoyl-acp + CO2 + ACP  (cytosol)
   Genes: bhan:CGC63_10795

22. (3R)-3-Hydroxydecanoyl-[acyl-carrier-protein]:NADP+ oxidoreductase, EC 1.1.1.100, 2.3.1.85, 2.3.1.86
   NADP + (R)-3-Hydroxydecanoyl-[acyl-carrier protein] ⇌ NADPH + H+ + 3-oxodecanoyl-acp  (cytosol)
   Genes: bpro:PMF13cell1_04756 or rum:CK1_08630

23. Beta-Ketoacyl-Acp Synthetase, EC 2.3.1.179, 2.3.1.180, 2.3.1.41
   Dodecanoyl-ACP + Malonyl-acyl-carrierprotein- ⇌ 3-oxotetradecanoyl-acp + CO2 + ACP  (cytosol)
   Genes: bhan:CGC63_10795

24. 3-Oxo-Meristoyl-[Acyl-Carrier Protein] Reductase, EC 1.1.1.100, 2.3.1.85, 2.3.1.86
   NADP + HMA ⇌ NADPH + 3-oxotetradecanoyl-acp  (cytosol)
   Genes: bpro:PMF13cell1_04756 or rum:CK1_08630

25. 3-oxo-octanoyl-[acyl-carrier protein] synthase, EC 2.3.1.179, 2.3.1.180, 2.3.1.41
   H+ + Hexanoyl-ACP + Malonyl-acyl-carrierprotein- ⇌ 3-oxooctanoyl-acp + CO2 + ACP  (cytosol)
   Genes: bhan:CGC63_10795

26. (3R)-3-Hydroxyoctanoyl-[acyl-carrier-protein]:NADP+ oxidoreductase, EC 1.1.1.100, 2.3.1.85, 2.3.1.86
   NADP + (R)-3-Hydroxyoctanoyl-[acyl-carrier protein] ⇌ NADPH + H+ + 3-oxooctanoyl-acp  (cytosol)
   Genes: bpro:PMF13cell1_04756 or rum:CK1_08630

27. Acetoacetyl-[Acyl-Carrier Protein] Synthase, EC 2.3.1.179, 2.3.1.180, 2.3.1.41
   Acetyl-ACP + Malonyl-acyl-carrierprotein- ⇌ Acetoacetyl-ACP + CO2 + ACP  (cytosol)
   Genes: bhan:CGC63_10795

28. (3R)-3-Hydroxybutanoyl-[acyl-carrier protein]:NADP+ oxidoreductase, EC 1.1.1.100, 2.3.1.85, 2.3.1.86
   NADP + (R)-3-Hydroxybutanoyl-[acyl-carrier protein] ⇌ NADPH + Acetoacetyl-ACP  (cytosol)
   Genes: bpro:PMF13cell1_04756 or rum:CK1_08630

29. 3-oxo-dodecanoyl-[acyl-carrier protein] synthase, EC 2.3.1.179, 2.3.1.180, 2.3.1.41
   Decanoyl-ACP + Malonyl-acyl-carrierprotein- ⇌ 3-oxododecanoyl-acp + CO2 + ACP  (cytosol)
   Genes: bhan:CGC63_10795

30. 3-Oxo-Dodecanoyl-[Acyl-Carrier Protein] Reductase, EC 1.1.1.100, 2.3.1.85, 2.3.1.86
   NADP + D-3-Hydroxydodecanoyl-[acp] ⇌ NADPH + 3-oxododecanoyl-acp  (cytosol)
   Genes: bpro:PMF13cell1_04756 or rum:CK1_08630

31. 3-Oxoacyl-[Acyl-Carrier-Protein] Synthase Homolog, EC 2.3.1.-, 2.3.1.179, 2.3.1.41
   H+ + hexadecanoyl-acp + Malonyl-acyl-carrierprotein- ⇌ 3-Oxostearoyl-[acp] + CO2 + ACP  (cytosol)
   Genes: bhan:CGC63_10795

32. Fatty-Acyl-Acp Hydrolase (N-C8:0), EC 3.1.2.-, 3.1.2.14
   H2O + Octanoyl-ACP ⇌ octanoate + H+ + ACP  (cytosol)
   Genes: rum:CK1_30460

33. Fatty-Acyl-Acp Hydrolase (N-C10:0), EC 3.1.2.-, 3.1.2.14
   H2O + Decanoyl-ACP ⇌ Decanoate + H+ + ACP  (cytosol)
   Genes: rum:CK1_30460

34. 3.1.2.21-RXN, EC 3.1.2.14
   H2O + Dodecanoyl-ACP ⇌ ddca + H+ + ACP  (cytosol)
   Genes: rum:CK1_30460

35. Acyl-Coenzyme A Ligase, EC 6.2.1.3
   Palmitate + ATP + CoA → Palmitoyl-CoA + PPi + AMP + H+  (cytosol)
   Genes: bgm:CAL15_20670

Subsystem: Fatty acid biosynthesis